Organism: Acer truncatum
Source: MapMan bin assignment (PLAZA 5.0)

Genes assigned to this bin (11):
Atru.chr3.1084, Atru.chr13.905, Atru.chr4.2397, Atru.chr1.3785, Atru.chr4.2373, Atru.chr6.3018, Atru.chr1.2531, Atru.chr7.1623, Atru.chr7.1137, Atru.chr6.1604, Atru.chr1.2986

MapMan bin: Phytohormone action > signalling peptides > CRP (cysteine-rich-peptide) category > EPF/EPFL-peptide activity > EPF/EPFL-precursor polypeptide
Identifier: 11.10.2.3.1
Parent bin: Phytohormone action > signalling peptides > CRP (cysteine-rich-peptide) category > EPF/EPFL-peptide activity
